MapMan bin: Enzyme classification > EC_2 transferases > EC_2.8 transferase transferring sulfur-containing group
Species: Trochodendron aralioides
Database: MapMan bin assignment (PLAZA 5.0)
Identifier: 50.2.8
Parent bin: Enzyme classification > EC_2 transferases

Genes assigned to this bin (12):
TAR013G0004, TAR374G1128, TAR374G1294, TAR374G1324, TAR375G0711, TAR376G0073, TAR376G0334, TAR376G0521, TAR376G0713, TAR626G1041, TAR633G1075, TAR636G0615
